Organism: Streptomyces phaeolivaceus. Proteins placed by automatic annotation (unreviewed entries).

Member: galactokinase (EC 2.7.1.6). Genes: galK (F9278_19230, A0A5P8K613)
  alpha-D-galactose + ATP = alpha-D-galactose 1-phosphate + ADP + H(+) [RHEA:13553]
Member: UDP-glucose--hexose-1-phosphate uridylyltransferase (EC 2.7.7.12). Genes: galT (F9278_19240, A0A5P8K4A5)
  alpha-D-galactose 1-phosphate + UDP-alpha-D-glucose = alpha-D-glucose 1-phosphate + UDP-alpha-D-galactose [RHEA:13989]
Member: UDP-glucose 4-epimerase (EC 5.1.3.2). Genes: galE (F9278_18275, A0A5P8K4B3), galE (F9278_19235, A0A5P8K4Q0), galE (F9278_40740, A0A5P8KFS0)
  UDP-alpha-D-glucose = UDP-alpha-D-galactose [RHEA:22168]

Pathway: galactose metabolism (carbohydrate metabolism) in Streptomyces phaeolivaceus.
